Organism: Paracoccus suum. Proteins placed by automatic annotation (unreviewed entries).

Member: phosphatidylglycerol--prolipoprotein diacylglyceryl transferase (EC 2.5.1.145). Genes: lgt (DRW48_09060, A0A344PKB2)
  L-cysteinyl-[prolipoprotein] + a 1,2-diacyl-sn-glycero-3-phospho-(1'-sn-glycerol) = an S-1,2-diacyl-sn-glyceryl-L-cysteinyl-[prolipoprotein] + sn-glycerol 1-phosphate + H(+) [RHEA:56712]

Pathway: lipoprotein biosynthesis (diacylglyceryl transfer) (protein modification) in Paracoccus suum.
